Pathway: Chlorocyclohexane and chlorobenzene degradation - Candidatus Nitrososphaera evergladensis
KEGG pathway nev00361
Organism: Candidatus Nitrososphaera evergladensis (Prokaryotes > Archaea > Nitrososphaerota > Nitrososphaera)
Projected from a reference pathway through KEGG orthologs, so not all of it need apply to this organism.
Class: Metabolism > Xenobiotics biodegradation and metabolism

## Reactions
2,5-Dichloro-carboxymethylenebut-2-en-4-olide => 2,5-Dichloro-4-oxohex-2-enedioate. 2,5-Dichloro-carboxymethylenebut-2-en-4-olide + H2O <=> 2,5-Dichloro-4-oxohex-2-enedioate (R06835, EC 3.1.1.45). Catalysed by carboxymethylenebutenolidase: NTE_03129, NTE_01607.
cis-2-Chloro-4-carboxymethylenebut-2-en-1,4-olide => 2-Chloromaleylacetate. cis-2-Chloro-4-carboxymethylenebut-2-en-1,4-olide + H2O <=> 2-Chloromaleylacetate (R05511, EC 3.1.1.45). Catalysed by carboxymethylenebutenolidase: NTE_03129, NTE_01607.
trans-4-Carboxymethylenebut-2-en-4-olide => 2-Maleylacetate. trans-4-Carboxymethylenebut-2-en-4-olide + H2O <=> 2-Maleylacetate (R06838, EC 3.1.1.45). Catalysed by carboxymethylenebutenolidase: NTE_03129, NTE_01607.
cis-4-Carboxymethylenebut-2-en-4-olide => 2-Maleylacetate. cis-4-Carboxymethylenebut-2-en-4-olide + H2O <=> 2-Maleylacetate (R03893, EC 3.1.1.45). Catalysed by carboxymethylenebutenolidase: NTE_03129, NTE_01607.
Protoanemonin => cis-Acetylacrylate. Protoanemonin + H2O <=> cis-Acetylacrylate (R05510, EC 3.1.1.45). Catalysed by carboxymethylenebutenolidase: NTE_03129, NTE_01607.
4-Chlorocatechol => 5-Chloro-2-hydroxymuconic semialdehyde. 4-Chlorocatechol + Oxygen <=> 5-Chloro-2-hydroxymuconic semialdehyde (R05406, EC 1.13.11.2). Catalysed by catechol 2,3-dioxygenase: NTE_00592.
2,3,5-Trichlorodienelactone => 2,3,5-Trichloromaleylacetate. 2,3,5-Trichlorodienelactone + H2O <=> 2,3,5-Trichloromaleylacetate (R09136, EC 3.1.1.45). Catalysed by carboxymethylenebutenolidase: NTE_03129, NTE_01607.
